Phenylalanine, tyrosine and tryptophan biosynthesis - Neurospora crassa
KEGG pathway ncr00400
Organism: Neurospora crassa (Eukaryotes > Fungi > Ascomycetes > Sordariomycetes)
Genes are placed on KEGG's reference pathway by orthology. The organism may not use every step.
Class: Metabolism > Amino acid metabolism

Shikimate pathway, phosphoenolpyruvate + erythrose-4P => chorismate (module M00022, complete in this genome)
1. Phosphoenolpyruvate + D-Erythrose 4-phosphate => 2-Dehydro-3-deoxy-D-arabino-heptonate 7-phosphate. Phosphoenolpyruvate + D-Erythrose 4-phosphate + H2O <=> 2-Dehydro-3-deoxy-D-arabino-heptonate 7-phosphate + Orthophosphate (R01826, EC 2.5.1.54). Catalysed by 3-deoxy-7-phosphoheptulonate synthase: aro-8 (NCU02785), aro-6 (NCU05548), aro-7 (NCU09817).
2. 2-Dehydro-3-deoxy-D-arabino-heptonate 7-phosphate => 3-Dehydroquinate. 2-Dehydro-3-deoxy-D-arabino-heptonate 7-phosphate <=> 3-Dehydroquinate + Orthophosphate (R03083, EC 4.2.3.4). Catalysed by pentafunctional AROM polypeptide: aro-1 (NCU01632).
3. 3-Dehydroquinate <=> 3-Dehydroshikimate. 3-Dehydroquinate <=> 3-Dehydroshikimate + H2O (R03084, EC 4.2.1.10). Catalysed by 3-dehydroquinate dehydratase I: NCU04298; 3-dehydroquinate dehydratase II: qa-2 (NCU06023); pentafunctional AROM polypeptide: aro-1.
4. 3-Dehydroshikimate <=> Shikimate. Shikimate + NADP+ <=> 3-Dehydroshikimate + NADPH + H+ (R02413, EC 1.1.1.25). Catalysed by pentafunctional AROM polypeptide: aro-1.
5. Shikimate => Shikimate 3-phosphate. ATP + Shikimate <=> ADP + Shikimate 3-phosphate (R02412, EC 2.7.1.71). Catalysed by pentafunctional AROM polypeptide: aro-1.
6. Shikimate 3-phosphate <=> 5-O-(1-Carboxyvinyl)-3-phosphoshikimate. Phosphoenolpyruvate + Shikimate 3-phosphate <=> Orthophosphate + 5-O-(1-Carboxyvinyl)-3-phosphoshikimate (R03460, EC 2.5.1.19). Catalysed by pentafunctional AROM polypeptide: aro-1.
7. 5-O-(1-Carboxyvinyl)-3-phosphoshikimate => Chorismate. 5-O-(1-Carboxyvinyl)-3-phosphoshikimate <=> Chorismate + Orthophosphate (R01714, EC 4.2.3.5). Catalysed by chorismate synthase: aro-3 (NCU05420).

Tryptophan biosynthesis, chorismate => tryptophan (module M00023, complete in this genome)
1. Chorismate => Anthranilate. Chorismate + Ammonia <=> Anthranilate + Pyruvate + H2O (R00985, EC 4.1.3.27). Catalysed by anthranilate synthase component I: trp-2 (NCU05129); anthranilate synthase / indole-3-glycerol phosphate synthase / phosphoribosylanthranilate isomerase: trp-1 (NCU00200). Alternatively: Chorismate + L-Glutamine <=> Anthranilate + Pyruvate + L-Glutamate (R00986, EC 4.1.3.27). Catalysed by anthranilate synthase component I: trp-2; anthranilate synthase / indole-3-glycerol phosphate synthase / phosphoribosylanthranilate isomerase: trp-1.
2. Anthranilate <=> N-(5-Phospho-D-ribosyl)anthranilate. N-(5-Phospho-D-ribosyl)anthranilate + Diphosphate <=> Anthranilate + 5-Phospho-alpha-D-ribose 1-diphosphate (R01073, EC 2.4.2.18). Catalysed by anthranilate phosphoribosyltransferase: trp-4 (NCU04411).
3. N-(5-Phospho-D-ribosyl)anthranilate <=> 1-(2-Carboxyphenylamino)-1-deoxy-D-ribulose 5-phosphate (R03509, EC 5.3.1.24). Catalysed by anthranilate synthase / indole-3-glycerol phosphate synthase / phosphoribosylanthranilate isomerase: trp-1.
4. 1-(2-Carboxyphenylamino)-1-deoxy-D-ribulose 5-phosphate <=> Indoleglycerol phosphate. 1-(2-Carboxyphenylamino)-1-deoxy-D-ribulose 5-phosphate <=> Indoleglycerol phosphate + CO2 + H2O (R03508, EC 4.1.1.48). Catalysed by anthranilate synthase / indole-3-glycerol phosphate synthase / phosphoribosylanthranilate isomerase: trp-1.
5. Indoleglycerol phosphate <=> L-Tryptophan. L-Serine + Indoleglycerol phosphate <=> L-Tryptophan + D-Glyceraldehyde 3-phosphate + H2O (R02722, EC 4.2.1.20). Catalysed by tryptophan synthase: trp-3 (NCU08409).

Phenylalanine biosynthesis, chorismate => phenylpyruvate => phenylalanine (module M00024, complete in this genome)
1. Chorismate <=> Prephenate (R01715, EC 5.4.99.5). Catalysed by chorismate mutase: NCU07725.
2. Prephenate => Phenylpyruvate. Prephenate <=> Phenylpyruvate + H2O + CO2 (R01373, EC 4.2.1.51). Catalysed by prephenate dehydratase: NCU00409.
3. Phenylpyruvate <=> L-Phenylalanine. L-Phenylalanine + 2-Oxoglutarate <=> Phenylpyruvate + L-Glutamate (R00694, EC 2.6.1.1, 2.6.1.5, 2.6.1.57, 2.6.1.9). Catalysed by histidinol-phosphate aminotransferase: NCU06360; aromatic amino acid aminotransferase I / 2-aminoadipate transaminase: NCU09116; aspartate aminotransferase, cytoplasmic: NCU07941; aspartate aminotransferase, mitochondrial: NCU08411.

Tyrosine biosynthesis, chorismate => HPP => tyrosine (module M00025, complete in this genome)
1. Chorismate <=> Prephenate. Reaction R01715 (NCU07725), as in step 1 of module M00024.
2. Prephenate <=> 3-(4-Hydroxyphenyl)pyruvate. Prephenate + NADP+ <=> 3-(4-Hydroxyphenyl)pyruvate + CO2 + NADPH + H+ (R01730, EC 1.3.1.13). Catalysed by prephenate dehydrogenase (NADP+): NCU00468.
3. 3-(4-Hydroxyphenyl)pyruvate <=> L-Tyrosine. L-Tyrosine + 2-Oxoglutarate <=> 3-(4-Hydroxyphenyl)pyruvate + L-Glutamate (R00734, EC 2.6.1.1, 2.6.1.5, 2.6.1.57, 2.6.1.9). Catalysed by histidinol-phosphate aminotransferase: NCU06360; aromatic amino acid aminotransferase I / 2-aminoadipate transaminase: NCU09116; aspartate aminotransferase, cytoplasmic: NCU07941; aspartate aminotransferase, mitochondrial: NCU08411.

Further reactions
- L-Arogenate => L-Phenylalanine. L-Arogenate <=> L-Phenylalanine + H2O + CO2 (R00691, EC 4.2.1.51). Catalysed by prephenate dehydratase: NCU00409.
- 3-Dehydroshikimate => 3,4-Dihydroxybenzoate. 3-Dehydroshikimate <=> 3,4-Dihydroxybenzoate + H2O (R01627, EC 4.2.1.118). Catalysed by 3-dehydroshikimate dehydratase: qa-4 (NCU06024).
- L-Phenylalanine => Phenylpyruvate. L-Phenylalanine + H2O + Oxygen <=> Phenylpyruvate + Ammonia + Hydrogen peroxide (R00689, EC 1.4.3.2). Catalysed by L-amino-acid oxidase: lao (NCU01066).
- L-Tyrosine => 3-(4-Hydroxyphenyl)pyruvate. L-Tyrosine + H2O + Oxygen <=> 3-(4-Hydroxyphenyl)pyruvate + Ammonia + Hydrogen peroxide (R00729, EC 1.4.3.2). Catalysed by L-amino-acid oxidase: lao.
- Quinate <=> 3-Dehydroquinate. Quinate + NAD+ <=> 3-Dehydroquinate + NADH + H+ (R01872, EC 1.1.1.24). Catalysed by quinate dehydrogenase: qa-3 (NCU06025).

Modules complete in this genome
- Shikimate pathway, phosphoenolpyruvate + erythrose-4P => chorismate (M00022)
- Tryptophan biosynthesis, chorismate => tryptophan (M00023)
- Phenylalanine biosynthesis, chorismate => phenylpyruvate => phenylalanine (M00024)
- Tyrosine biosynthesis, chorismate => HPP => tyrosine (M00025)
